A KEGG organism pathway
Organism: Rattus norvegicus (rat) (Eukaryotes > Animals > Mammals > Rodents)
Projected from a reference pathway through KEGG orthologs, so not all of it need apply to this organism.

Interactions and regulation
Key: -> activation, -| inhibition, => induced expression, =| repressed expression, --- binding, -+- dissociation, ..> indirect effect, -/- lost interaction, ... state change.
Map2k5 -> Mapk7 (phosphorylation)
Mapk7 => Ptgs2; Mef2c; Jun; Ccnd1; Fos; Elk1
Oxt -> Oxtr
Oxtr -> Gnaq; Gnas; Gnai3 group (Gnai3, Gnai1, Gnao1, Gnai2); Cacna1f group (Cacna1f, Cacnb2, Cacng3, Cacng4, Cacng5, Cacng6, Cacng7, Cacng8, Cacna1c, Cacnb3, Cacna2d1, Cacng1, Cacna1d, Cacna2d2, Cacna2d3, Cacna2d4, Cacnb1, Cacnb4, Cacna1s, Cacng2)
Oxtr -> Rhoa/Rhoal1 (indirect effect)
Gnaq -> Kras/Nras/Hras; Plcb1 group (Plcb1, Plcb4, Plcb3, Plcb2)
Gnaq -| Kcnj12/Kcnj14/Kcnj2
Kras/Nras/Hras -> Raf1
Raf1 -> Map2k1/Map2k2 (phosphorylation)
Map2k1/Map2k2 -> Mapk1/Mapk3 (phosphorylation)
Mapk1/Mapk3 -> Pla2g4a group (Pla2g4a, Pla2g4e, Pla2g4b, Pla2g4c, Pla2g4d, Pla2g4f) (phosphorylation)
Mapk1/Mapk3 => Ptgs2; Mef2c; Jun; Ccnd1; Fos; Elk1
Pla2g4a group -> Arachidonate
Plcb1 group -> Diacylglycerol; D-myo-Inositol 1,4,5-trisphosphate
D-myo-Inositol 1,4,5-trisphosphate -> Itpr1/Itpr3/Itpr2
Diacylglycerol -> Prkca/Prkcg/Prkcb
Prkca/Prkcg/Prkcb -> Cd38; Eef2k
Prkca/Prkcg/Prkcb -> Raf1 (phosphorylation)
Cd38 -> Cyclic ADP-ribose
Cyclic ADP-ribose -> Trpm2; Ryr1/Ryr3/Ryr2
Eef2k -| Eef2 (phosphorylation)
Rhoa/Rhoal1 -> Rock2/Rock1
Rock2/Rock1 -| Ppp1r12a group (Ppp1r12a, Ppp1ca, Ppp1cc, Ppp1cb, Ppp1r12b, Ppp1r12c) (phosphorylation)
Ppp1r12a group -> Myl9/Myl6 (dephosphorylation)
Gnai3 group -> Kcnj9 group (Kcnj9, Kcnj6, Kcnj5, Kcnj3)
Gnai3 group -| Adcy6 group (Adcy6, Adcy8, Adcy9, Adcy1, Adcy4, Adcy3, Adcy5, Adcy2, Adcy7)
Gnai3 group -> Plcb1 group; Pik3cg/Pik3r5/Pik3r6; Src (indirect effect)
Adcy6 group -> 3',5'-Cyclic AMP
3',5'-Cyclic AMP -> Prkaca/Prkacb
Pik3cg/Pik3r5/Pik3r6 -> Egfr (indirect effect)
Egfr -> Mapk1/Mapk3 (indirect effect)
Mapk1/Mapk3 => Cdkn1a
Plcb1 group -> Egfr (indirect effect)
Src -> Egfr (indirect effect)
Gnas -> Adcy6 group
Calcium cation -> Prkca/Prkcg/Prkcb; Calm1 group (Calm1, Calm3, Calml3, Calml5, Calm2, Calml4)
Calm1 group -> Ppp3cc group (Ppp3cc, Ppp3ca, Ppp3cb, Ppp3r1, Ppp3r2); Camkk2; Camk2g group (Camk2g, Camk1g, Camk1, Camk2b, Camk2d, Camk4, Camk2a); Mylk4 group (Mylk4, Mylk2, Mylk, Mylk3)
Ppp3cc group -> Nfatc1 group (Nfatc1, Nfatc4, Nfatc2, Nfatc3) (dephosphorylation)
Nfatc1 group => Ptgs2; Rgs2; Rcan1
Camk2g group -> Nos3
Nos3 -> Nitric oxide
Nitric oxide -> Gucy1b1 group (Gucy1b1, Gucy1b2, Gucy1a1, Gucy1a2)
Gucy1b1 group -> 3',5'-Cyclic GMP
Camkk2 -> Prkag1 group (Prkag1, Prkag3, Prkag2, Prkab2, Prkaa1, Prkaa2, Prkab1)
Mylk4 group -> Myl9/Myl6 (phosphorylation)
Nppa -> Npr2/Npr1
Npr2/Npr1 -> 3',5'-Cyclic GMP
Actg1l1/Actg1/Actb --- Myl9/Myl6

Genes
Mylk4 (100911165): myosin light chain kinase family member 4 [K00907; EC 2.7.11.18]
Mylk2 (117558): myosin light chain kinase 2, skeletal/cardiac muscle [K00907; EC 2.7.11.18]
Mylk (288057): myosin light chain kinase, smooth muscle [K00907; EC 2.7.11.18]
Mylk3 (291926): myosin light chain kinase 3 [K00907; EC 2.7.11.18]
Cd38 (25668): ADP-ribosyl cyclase/cyclic ADP-ribose hydrolase 1 [K01242; EC 3.2.2.6, 2.4.99.20]
Calm1 (24242): calmodulin-1 [K02183]
Calm3 (24244): calmodulin-3 [K02183]
Calml3 (307100): calmodulin-like protein 3 [K02183]
Calml5 (364774): calmodulin-like protein 5 [K02183]
Calm2 (50663): calmodulin-2 [K02183]
Calml4 (691455): calmodulin-like protein 4 [K02183]
Prkca (24680): protein kinase C alpha type [K02677; EC 2.7.11.13]
Hras (293621): GTPase HRas [K02833]
Hrasl1 (367858): GTPase HRas [K02833]
Eef2 (29565): elongation factor 2 [K03234]
Oxtr (25342): oxytocin receptor [K04229]
Prkaca (25636): cAMP-dependent protein kinase catalytic subunit alpha [K04345; EC 2.7.11.11]
Prkacb (293508): cAMP-dependent protein kinase catalytic subunit beta [K04345; EC 2.7.11.11]
Ppp3cc (171378): serine/threonine-protein phosphatase 2B catalytic subunit gamma isoform [K04348; EC 3.1.3.16]
Ppp3ca (24674): serine/threonine-protein phosphatase 2B catalytic subunit alpha isoform [K04348; EC 3.1.3.16]
Ppp3cb (24675): serine/threonine-protein phosphatase 2B catalytic subunit beta isoform [K04348; EC 3.1.3.16]
Egfr (24329): epidermal growth factor receptor precursor [K04361; EC 2.7.10.1]
Raf1 (24703): RAF proto-oncogene serine/threonine-protein kinase [K04366; EC 2.7.11.1]
Map2k1 (170851): dual specificity mitogen-activated protein kinase kinase 1 [K04368; EC 2.7.12.2]
Map2k2 (58960): dual specificity mitogen-activated protein kinase kinase 2 [K04369; EC 2.7.12.2]
Mapk1 (116590): mitogen-activated protein kinase 1 [K04371; EC 2.7.11.24]
Mapk3 (50689): mitogen-activated protein kinase 3 [K04371; EC 2.7.11.24]
Elk1 (314436): ETS domain-containing protein Elk-1 [K04375]
Fos (314322): proto-oncogene c-Fos [K04379]
Nfatc1 (100361818): nuclear factor of activated T-cells, cytoplasmic 1 [K04446]
Jun (24516): transcription factor AP-1 [K04448]
Mef2c (499497): myocyte-specific enhancer factor 2C isoform X1 [K04454]
Map2k5 (29568): dual specificity mitogen-activated protein kinase kinase 5 isoform a [K04463; EC 2.7.12.2]
Mapk7 (114509): mitogen-activated protein kinase 7 [K04464; EC 2.7.11.24]
Ccnd1 (58919): G1/S-specific cyclin-D1 [K04503]
Rhoa (117273): transforming protein RhoA [K04513]
Rhoal1 (297173): ras homolog gene family, member A [K04513]
Rock1 (81762): rho-associated protein kinase 1 [K04514; EC 2.7.11.39]
Camk2g (171140): calcium/calmodulin-dependent protein kinase type II subunit gamma [K04515; EC 2.7.11.17]
Camk2b (24245): calcium/calmodulin-dependent protein kinase type II subunit beta isoform 2 [K04515; EC 2.7.11.17]
Camk2d (24246): calcium/calmodulin-dependent protein kinase type II subunit delta [K04515; EC 2.7.11.17]
Camk2a (25400): calcium/calmodulin-dependent protein kinase type II subunit alpha [K04515; EC 2.7.11.17]
Gnao1 (50664): guanine nucleotide-binding protein G(o) subunit alpha [K04534]
Gnai3 (25643): guanine nucleotide-binding protein G(i) subunit alpha [K04630]
Gnai1 (25686): guanine nucleotide-binding protein G(i) subunit alpha-1 [K04630]
Gnai2 (81664): guanine nucleotide-binding protein G(i) subunit alpha-2 [K04630]
Gnas (24896): SCG6 (secretogranin VI) isoform SCG6 precursor [K04632]
Gnaq (81666): guanine nucleotide-binding protein G(q) subunit alpha [K04634]
Cacna1c (24239): voltage-dependent L-type calcium channel subunit alpha-1C [K04850]
Cacna1d (29716): voltage-dependent L-type calcium channel subunit alpha-1D [K04851]
Cacna1f (114493): voltage-dependent L-type calcium channel subunit alpha-1F [K04853]
Cacna1s (682930): voltage-dependent L-type calcium channel subunit alpha-1S [K04857]
Cacna2d1 (25399): voltage-dependent calcium channel subunit alpha-2/delta-1 isoform 3 precursor [K04858]
Cacna2d2 (300992): voltage-dependent calcium channel subunit alpha-2/delta-2 precursor [K04859]
Cacna2d3 (306243): voltage-dependent calcium channel subunit alpha-2/delta-3 precursor [K04860]
Cacna2d4 (312668): voltage-dependent calcium channel subunit alpha-2/delta-4 [K04861]
Cacnb1 (50688): voltage-dependent L-type calcium channel subunit beta-1 [K04862]
Cacnb2 (116600): voltage-dependent L-type calcium channel subunit beta-2 [K04863]
Cacnb3 (25297): voltage-dependent L-type calcium channel subunit beta-3 [K04864]
Cacnb4 (58942): voltage-dependent L-type calcium channel subunit beta-4 [K04865]
Cacng1 (29658): voltage-dependent calcium channel gamma-1 subunit [K04866]
Cacng2 (84347): voltage-dependent calcium channel gamma-2 subunit [K04867]
Cacng3 (140724): voltage-dependent calcium channel gamma-3 subunit [K04868]
Cacng4 (140725): voltage-dependent calcium channel gamma-4 subunit [K04869]
Cacng5 (140726): voltage-dependent calcium channel gamma-5 subunit [K04870]
Cacng6 (140727): voltage-dependent calcium channel gamma-6 subunit [K04871]
Cacng7 (140728): voltage-dependent calcium channel gamma-7 subunit [K04872]
Cacng8 (140729): voltage-dependent calcium channel gamma-8 subunit [K04873]
Itpr1 (25262): inositol 1,4,5-trisphosphate receptor type 1 isoform 3 [K04958]
Itpr2 (81678): inositol 1,4,5-trisphosphate receptor type 2 [K04959]
Itpr3 (25679): inositol 1,4,5-trisphosphate receptor type 3 [K04960]
Ryr1 (114207): ryanodine receptor 1 isoform X1 [K04961]
Ryr2 (689560): ryanodine receptor 2 isoform 1 [K04962]
Ryr3 (170546): LOW QUALITY PROTEIN: ryanodine receptor 3 [K04963]
Trpm2 (294329): transient receptor potential cation channel subfamily M member 2 [K04977; EC 3.6.1.13]
Kcnj2 (29712): inward rectifier potassium channel 2 [K04996]
Kcnj3 (50599): G protein-activated inward rectifier potassium channel 1 [K04997]
Kcnj5 (29713): G protein-activated inward rectifier potassium channel 4 [K04999]
Kcnj6 (25743): G protein-activated inward rectifier potassium channel 2 isoform 1 [K05000]
Kcnj9 (116560): G protein-activated inward rectifier potassium channel 3 [K05002]
Kcnj12 (117052): potassium inwardly-rectifying channel subfamily J member 12/18 [K05005]
Kcnj14 (276720): potassium inwardly-rectifying channel subfamily J member 14 [K05007]
Oxt (25504): oxytocin-neurophysin 1 preproprotein [K05243]
Actg1l1 (100361457): actin [K05692]
Potef-ps1 (120098222): POTE ankyrin domain family member F [K05692]
Actg1 (287876): actin, cytoplasmic 2 [K05692]
Actb (81822): actin, cytoplasmic 1 [K05692]
Src (83805): proto-oncogene tyrosine-protein kinase Src [K05704; EC 2.7.10.2]
Plcb1 (24654): 1-phosphatidylinositol 4,5-bisphosphate phosphodiesterase beta-1 [K05858; EC 3.1.4.11]
Plcb4 (25031): 1-phosphatidylinositol 4,5-bisphosphate phosphodiesterase beta-4 [K05858; EC 3.1.4.11]
Plcb3 (29322): 1-phosphatidylinositol 4,5-bisphosphate phosphodiesterase beta-3 [K05858; EC 3.1.4.11]
Plcb2 (85240): 1-phosphatidylinositol 4,5-bisphosphate phosphodiesterase beta-2 [K05858; EC 3.1.4.11]
Camk4 (25050): calcium/calmodulin-dependent protein kinase type IV [K05869; EC 2.7.11.17]
Ppp3r1 (29748): calcineurin subunit B type 1 [K06268]
Ppp3r2 (29749): calcineurin subunit B type 2 [K06268]
Dlg5l1 (100363225): disks large homolog 5-like isoform X1 [K06269; EC 3.1.3.16]
Ppp1ca (24668): serine/threonine-protein phosphatase PP1-alpha catalytic subunit [K06269; EC 3.1.3.16]
Ppp1cc (24669): serine/threonine-protein phosphatase PP1-gamma catalytic subunit isoform 1 [K06269; EC 3.1.3.16]
Ppp1cb (25594): serine/threonine-protein phosphatase PP1-beta catalytic subunit [K06269; EC 3.1.3.16]
Ppp1r12a (116670): protein phosphatase 1 regulatory subunit 12A [K06270]
Cdkn1a (114851): cyclin-dependent kinase inhibitor 1 [K06625]
Prkaa1 (65248): 5'-AMP-activated protein kinase catalytic subunit alpha-1 [K07198; EC 2.7.11.31]
Prkaa2 (78975): 5'-AMP-activated protein kinase catalytic subunit alpha-2 [K07198; EC 2.7.11.31]
Prkab2 (64562): 5'-AMP-activated protein kinase subunit beta-2 [K07199]
Prkab1 (83803): 5'-AMP-activated protein kinase subunit beta-1 [K07199]
Prkag1 (25520): 5'-AMP-activated protein kinase subunit gamma-1 [K07200]
Prkag3 (301518): 5'-AMP-activated protein kinase subunit gamma-3 [K07200]
Prkag2 (373545): 5'-AMP-activated protein kinase subunit gamma-2 [K07200]
Camkk1 (60341): calcium/calmodulin-dependent protein kinase kinase 1 [K07359; EC 2.7.11.17]
Camkk2 (83506): calcium/calmodulin-dependent protein kinase kinase 2 [K07359; EC 2.7.11.17]
Kras (24525): GTPase KRas [K07827]
Nras (24605): GTPase NRas [K07828]
Adcy1 (305509): adenylate cyclase type 1 [K08041; EC 4.6.1.1]
Adcy2 (81636): adenylate cyclase type 2 [K08042; EC 4.6.1.1]
Adcy3 (64508): adenylate cyclase type 3 [K08043; EC 4.6.1.1]
Adcy4 (54223): adenylate cyclase type 4 [K08044; EC 4.6.1.1]
Adcy5 (64532): adenylate cyclase type 5 [K08045; EC 4.6.1.1]
Adcy6 (25289): adenylate cyclase type 6 isoform 2 [K08046; EC 4.6.1.1]
Adcy7 (84420): adenylate cyclase type 7 [K08047; EC 4.6.1.1]
Adcy8 (29241): adenylate cyclase type 8 [K08048; EC 4.6.1.1]
Adcy9 (302950): adenylate cyclase type 9 [K08049; EC 4.6.1.1]
Eef2k (25435): eukaryotic elongation factor 2 kinase [K08292; EC 2.7.11.20]
Camk1g (171358): calcium/calmodulin-dependent protein kinase type 1G [K08794; EC 2.7.11.17]
Camk1 (171503): calcium/calmodulin-dependent protein kinase type 1 [K08794; EC 2.7.11.17]
Camk1d (307124): calcium/calmodulin-dependent protein kinase type 1D [K08794; EC 2.7.11.17]
Ptgs2 (29527): prostaglandin G/H synthase 2 precursor [K11987; EC 1.14.99.1]
Gucy1a1 (497757): guanylate cyclase soluble subunit alpha-1 [K12318; EC 4.6.1.2]
Gucy1a2 (66012): guanylate cyclase soluble subunit alpha-2 [K12318; EC 4.6.1.2]
Gucy1b1 (25202): guanylate cyclase soluble subunit beta-1 [K12319; EC 4.6.1.2]
Gucy1b2 (25206): guanylate cyclase soluble subunit beta-2 isoform 2 [K12319; EC 4.6.1.2]
Npr1 (24603): atrial natriuretic peptide receptor 1 precursor [K12323; EC 4.6.1.2]
Npr2 (116564): atrial natriuretic peptide receptor 2 precursor [K12324; EC 4.6.1.2]
Ppp1r12b (304813): protein phosphatase 1 regulatory subunit 12B [K12329]
Nppa (24602): natriuretic peptides A precursor [K12334]
102551071: myosin light polypeptide 6-like [K12751]
Myl6bl1 (120093525): myosin light chain 6B isoform X1 [K12751]
Myl6l2 (304447): myosin light polypeptide 6-like [K12751]
Myl6 (685867): myosin light polypeptide 6 [K12751]
Myl9 (296313): myosin regulatory light polypeptide 9 [K12755]
Nos3 (24600): nitric oxide synthase, endothelial [K13242; EC 1.14.13.39]
Pla2g4a (24653): cytosolic phospholipase A2 [K16342; EC 3.1.1.4]
Pla2g4e (296091): cytosolic phospholipase A2 epsilon isoform X1 [K16342; EC 3.1.1.4]
Pla2g4b (311341): cytosolic phospholipase A2 beta [K16342; EC 3.1.1.4]
Pla2g4c (691810): phospholipase A2, group IVC [K16342; EC 3.1.1.4]
Pla2g4d (691905): cytosolic phospholipase A2 delta [K16342; EC 3.1.1.4]
Pla2g4f (691907): cytosolic phospholipase A2 zeta [K16342; EC 3.1.1.4]
Nfatc2 (311658): nuclear factor of activated T-cells, cytoplasmic 2 [K17332]
Nfatc3 (361400): nuclear factor of activated T-cells, cytoplasmic 3 [K17333]
Nfatc4 (305897): nuclear factor of activated T-cells, cytoplasmic 4 [K17334]
Rock2 (25537): rho-associated protein kinase 2 [K17388; EC 2.7.11.39]
Ppp1r12c (499076): protein phosphatase 1 regulatory subunit 12C [K17457]
Rcan1 (266766): calcipressin-1 [K17901]
Rgs2 (84583): regulator of G-protein signaling 2 [K18154]
Prkcb (25023): protein kinase C beta type isoform 2 [K19662; EC 2.7.11.13]
Prkcg (24681): protein kinase C gamma type [K19663; EC 2.7.11.13]
Pik3cg (298947): phosphatidylinositol-4,5-bisphosphate 3-kinase catalytic subunit gamma isoform [K21289; EC 2.7.1.153]
Pik3r5 (497931): phosphoinositide 3-kinase regulatory subunit 5 [K21290]
Pik3r6 (497932): phosphoinositide 3-kinase regulatory subunit 6 [K21290]

Name of this pathway: Oxytocin signaling pathway - Rattus norvegicus (rat)
KEGG pathway rno04921
Class: Organismal Systems > Endocrine system

Oxytocin (OT) is a nonapeptide synthesized by the magno-cellular neurons located in the supraoptic (SON) and paraventricular (PVN) nuclei of the hypothalamus. It exerts a wide variety of central and peripheral effects. However, its best-known and most well-established roles are stimulation of uterine contractions during parturition and milk release during lactation. Oxytocin also influences cardiovascular regulation and various social behaviors. The actions of OT are all mediated by one type of OT receptor (OTR). This is a transmembrane receptor belonging to the G-protein-coupled receptor superfamily. The main signaling pathway is the Gq/PLC/Ins3 pathway, but the MAPK and the RhoA/Rho kinase pathways are also activated, contributing to increased prostaglandin production and direct contractile effect on myometrial cells. In the cardiovascular system, OTR is associated with the ANP-cGMP and NO-cGMP pathways, which reduce the force and rate of contraction and increase vasodilatation.
